Organism: Ananas comosus
Source: MapMan bin assignment (PLAZA 5.0)

Genes assigned to this bin (2):
- LOC109721824 (serine/threonine-protein kinase RIPK-like)
- LOC109706475 (serine/threonine-protein kinase RIPK-like)

MapMan bin: External stimuli response > pathogen > effector-triggered immunity (ETI) network > RIN4-RPM1 immune signalling > RIN4-protein kinase (RIPK)
Identifier: 26.9.2.2.3
Parent bin: External stimuli response > pathogen > effector-triggered immunity (ETI) network > RIN4-RPM1 immune signalling
